Protein sumoylation in Sungouiella intermedia

Class: Protein modification. Proteins placed by automatic annotation (unreviewed entries).

Other members. Genes: SAMEA4029010_CIC11G00000001659 (A0A1L0B657), SAMEA4029010_CIC11G00000004337 (A0A1L0BAE2), SAMEA4029010_CIC11G00000001979 (A0A1L0D5Y9)
